MapMan bin: Protein translocation > nucleus
Species: Actinidia chinensis
Database: MapMan bin assignment (PLAZA 5.0)
Identifier: 23.5
Parent bin: Protein translocation
Child terms with annotated genes: Protein translocation > nucleus > nucleocytoplasmic transport (111)

Protein translocation > nucleus > nucleocytoplasmic transport (111):
Actinidia03311 Actinidia08741 Actinidia14399 Actinidia29088 Actinidia15739 Actinidia39997 Actinidia22014 Actinidia30910 Actinidia29697 Actinidia23880 Actinidia22778 Actinidia18235 Actinidia20525 Actinidia16001 Actinidia32764 Actinidia27330 Actinidia36982 Actinidia14028 Actinidia14363 Actinidia37681 Actinidia25327 Actinidia02206 Actinidia07440 Actinidia26822 Actinidia11560
Actinidia29167 Actinidia16249 Actinidia04436 Actinidia39350 Actinidia12394 Actinidia03796 Actinidia21444 Actinidia30169 Actinidia05898 Actinidia17975 Actinidia26413 Actinidia11842 Actinidia17662 Actinidia28262 Actinidia36627 Actinidia08971 Actinidia21014 Actinidia19533 Actinidia40443 Actinidia27733 Actinidia31115 Actinidia36208 Actinidia27734 Actinidia26393 Actinidia24891
Actinidia01675 Actinidia00254 Actinidia14027 Actinidia03554 Actinidia22833 Actinidia27138 Actinidia14677 Actinidia13374 Actinidia17973 Actinidia18700 Actinidia39142 Actinidia04946 Actinidia32206 Actinidia18041 Actinidia21114 Actinidia05266 Actinidia09640 Actinidia38659 Actinidia35908 Actinidia25832 Actinidia26024 Actinidia02160 Actinidia15689 Actinidia40350 Actinidia00919
Actinidia35510 Actinidia38973 Actinidia22237 Actinidia34738 Actinidia35511 Actinidia33928 Actinidia39220 Actinidia20698 Actinidia08817 Actinidia34303 Actinidia34030 Actinidia29083 Actinidia05750 Actinidia37867 Actinidia37370 Actinidia15582 Actinidia18497 Actinidia12077 Actinidia01773 Actinidia17298 Actinidia23221 Actinidia21513 Actinidia11569 Actinidia13982 Actinidia34464
Actinidia16872 Actinidia26823 Actinidia26203 Actinidia32634 Actinidia01799 Actinidia16961 Actinidia32951 Actinidia11712 Actinidia32706 Actinidia09658 Actinidia17665
